Organism: Oryza alta
Source: MapMan bin assignment (PLAZA 5.0)

H3K9 (2):
GWHGAZTO032605, GWHGAZTO081641

H3K36 (7):
GWHGAZTO097017, GWHGAZTO052064, GWHGAZTO047929, GWHGAZTO098493, GWHGAZTO094566, GWHGAZTO050530, GWHGAZTO095901

MapMan bin: Chromatin organisation > post-translational histone modification > histone lysine methylation > histone methylation reader activities
Identifier: 12.3.3.9
Parent bin: Chromatin organisation > post-translational histone modification > histone lysine methylation
Child terms with annotated genes: Chromatin organisation > post-translational histone modification > histone lysine methylation > histone methylation reader activities > histone H3K9 methylation reader (AGDP1) (2); Chromatin organisation > post-translational histone modification > histone lysine methylation > histone methylation reader activities > histone H3K36 methylation reader (EML) (7)
